EMBL GEMs Arcobacter anaerophilus IR 1: Nucleotide Salvage Pathway
Organism: Arcobacter anaerophilus IR 1
65 reactions and 37 genes.
The model file names no subsystems; reactions are grouped by the subsystem or pathway that their identifiers have in BiGG, VMH, KEGG or MetaCyc, so a group may be only a fragment of its pathway.

reaction | equation | compartment | EC | gene rule | PMID
Adenylate kinase | AMP + ATP ⇌ 2 ADP | cytosol | 2.7.4.3 | WP_044415583.1 | -
Adentylate kinase (ITP) | AMP + ITP ⇌ ADP + IDP | cytosol | - | - | -
Adenylate cyclase | ATP → CAMP + Diphosphate | cytosol | 4.6.1.1 | WP_044419116.1 | -
3',5'-cyclic-nucleotide phosphodiesterase | CAMP + H2O → AMP + H+ | cytosol | 3.1.4.53 | WP_044415901.1 or WP_084593323.1 | -
Adenine phosphoribosyltransferase | Adenine + 5-Phospho-alpha-D-ribose 1-diphosphate → AMP + Diphosphate | cytosol | 2.4.2.8 | WP_044415700.1 | -
Ap4A synthetase | 2 ATP + H+ → P1,P4-Bis(5'-adenosyl) tetraphosphate + Diphosphate | cytosol | 2.7.7 | WP_044415712.1 | -
Ap4A hydrolase | P1,P4-Bis(5'-adenosyl) tetraphosphate + H2O → 2 ADP + 2 H+ | cytosol | 3.6.1.41 | - | -
Cytosine deaminase | Cytosine + H+ + H2O → Ammonium + Uracil | cytosol | 3.5.4.1 | - | -
Uracil phosphoribosyltransferase | 5-Phospho-alpha-D-ribose 1-diphosphate + Uracil → Diphosphate + UMP | cytosol | 2.4.2.9 | WP_044418834.1 | -
5'-nucleotidase (UMP) | H2O + UMP → Phosphate + Uridine | cytosol | 3.1.3.5 | WP_044418689.1 | -
UMP kinase | ATP + UMP ⇌ ADP + UDP | cytosol | 2.7.4.4 | WP_044415719.1 | -
Deoxyadenylate kinase | ATP + DAMP ⇌ ADP + DADP | cytosol | 2.7.4.3 | WP_044415583.1 | -
Nucleoside-diphosphate kinase (ATP:dADP) | ATP + DADP ⇌ ADP + DATP | cytosol | 2.7.4.6 | WP_044417206.1 | -
Deoxyguanylate kinase (dGMP:ATP) | ATP + DGMP ⇌ ADP + DGDP | cytosol | 2.7.4.8 | WP_084593201.1 | -
Nucleoside-diphosphate kinase (ATP:dGDP) | ATP + DGDP ⇌ ADP + DGTP | cytosol | 2.7.4.6 | WP_044417206.1 | -
Nucleoside triphosphate tripolyhydrolase | DGTP + H2O → Deoxyguanosine + Inorganic triphosphate | cytosol | 3.1.5.1 | WP_044418637.1 | -
Purine-nucleoside phosphorylase (Deoxyguanosine) | Deoxyguanosine + Phosphate ⇌ 2-Deoxy-D-ribose 1-phosphate + Guanine | cytosol | 2.4.2.4 | - | -
Purine-nucleoside phosphorylase (Deoxyinosine) | Deoxyinosine + Phosphate ⇌ 2-Deoxy-D-ribose 1-phosphate + Hypoxanthine | cytosol | 2.4.2.4 | - | -
Hypoxanthine phosphoribosyltransferase (Hypoxanthine) | Hypoxanthine + 5-Phospho-alpha-D-ribose 1-diphosphate → IMP + Diphosphate | cytosol | 2.4.2.8 | WP_044418177.1 | -
5'-nucleotidase (IMP) | H2O + IMP → Inosine + Phosphate | cytosol | 3.1.3.5 | WP_044418689.1 | -
Insosine kinase | ATP + Inosine → ADP + H+ + IMP | cytosol | 2.7.1.73 | - | -
Guanine phosphoribosyltransferase | Guanine + 5-Phospho-alpha-D-ribose 1-diphosphate → GMP + Diphosphate | cytosol | 2.4.2.8 | WP_044418177.1 | -
Guanylate kinase (GMP:ATP) | ATP + GMP ⇌ ADP + GDP | cytosol | 2.7.4.8 | WP_084593201.1 | -
5'-nucleotidase (GMP) | GMP + H2O → Guanosine + Phosphate | cytosol | 3.1.3.5 | WP_044418689.1 | -
Purine-nucleoside phosphorylase (Guanosine) | Guanosine + Phosphate ⇌ Guanine + Alpha-D-Ribose 1-phosphate | cytosol | 2.4.2.15 | - | -
Diguanylate cyclase | 2 GTP → 2 Diphosphate + Cyclic diguanosine monophosphate | cytosol | - | WP_044415300.1 or WP_044415392.1 or WP_044415593.1 or WP_044416347.1 or WP_044417356.1 or WP_044419070.1 or WP_044419191.1 or WP_052502568.1 or WP_052502605.1 or WP_052502639.1 or WP_052502646.1 or WP_052502663.1 or WP_052502743.1 or WP_084593168.1 | -
GTP amine hydrolysis (spontaneous) | GTP + H+ + H2O → Ammonium + XTP | cytosol | - | none (spontaneous) | -
Nucleoside triphosphate pyrophosphorylase (xtp) | H2O + XTP → H+ + Diphosphate + Xanthosine 5'-phosphate | cytosol | 3.6.1.66 | WP_044415896.1 | -
5'-nucleotidase (XMP) | H2O + Xanthosine 5'-phosphate → Phosphate + Xanthosine | cytosol | 3.1.3.5 | WP_044418689.1 | -
Xanthosine hydrolase | H2O + Xanthosine → D-Ribose + Xanthine | cytosol | 3.2.2.1 | - | -
Xanthine phosphoribosyltransferase | 5-Phospho-alpha-D-ribose 1-diphosphate + Xanthine → Diphosphate + Xanthosine 5'-phosphate | cytosol | 2.4.2.8 | WP_044418177.1 | -
Linear diguanylate phosphodiesterase | H2O + 5-Phosphoguanylyl(3->5)guanosine → 2 GMP + H+ | cytosol | - | - | -
Nucleoside-diphosphate kinase (ATP:GDP) | ATP + GDP ⇌ ADP + GTP | cytosol | 2.7.4.6 | WP_044417206.1 | -
Nucleoside-diphosphate kinase (ATP:UDP) | ATP + UDP ⇌ ADP + UTP | cytosol | 2.7.4.6 | WP_044417206.1 | -
Ribonucleoside triphosphate reductase  UTP | Reduced thioredoxin + UTP → DUTP + H2O + Oxidized thioredoxin | cytosol | 1.17.4.2 | WP_044414893.1 | -
Nucleoside-diphosphate kinase (ATP:dUDP) | ATP + DUDP ⇌ ADP + DUTP | cytosol | 2.7.4.6 | WP_044417206.1 | -
Nucleoside-diphosphate kinase (ATP:CDP) | ATP + CDP ⇌ ADP + CTP | cytosol | 2.7.4.6 | WP_044417206.1 | -
Ribonucleoside triphosphate reductase  CTP | CTP + Reduced thioredoxin → DCTP + H2O + Oxidized thioredoxin | cytosol | 1.17.4.2 | WP_044414893.1 | -
Nucleoside-diphosphate kinase (ATP:dCDP) | ATP + DCDP ⇌ ADP + DCTP | cytosol | 2.7.4.6 | WP_044417206.1 | -
Nicotinate-nucleotide adenylyltransferase | ATP + H+ + Nicotinate D-ribonucleotide ⇌ Deamino-NAD+ + Diphosphate | cytosol | 2.7.7.18 | WP_084593224.1 | -
5'-nucleotidase (UMP) | H2O + UMP → Phosphate + Uridine | periplasm | 3.1.3.5 | WP_044418689.1 | -
5'-nucleotidase (dCMP) | DCMP + H2O → Deoxycytidine + Phosphate | cytosol | 3.1.3.89 | WP_044418689.1 | -
5'-nucleotidase (CMP) | CMP + H2O → Cytidine + Phosphate | cytosol | 3.1.3.91 | WP_044418689.1 | -
5'-nucleotidase (dAMP) | DAMP + H2O → Deoxyadenosine + Phosphate | cytosol | 3.1.3.89 | WP_044418689.1 | -
Deoxyadenosine deaminase | Deoxyadenosine + H+ + H2O → Deoxyinosine + Ammonium | cytosol | 3.5.4.4 | WP_044415175.1 | -
5'-nucleotidase (AMP) | AMP + H2O → Adenosine + Phosphate | cytosol | 3.1.3.5 | WP_044418689.1 | -
Adenosine deaminase | Adenosine + H+ + H2O → Inosine + Ammonium | cytosol | 3.5.4.4 | WP_044415175.1 | -
5'-nucleotidase (dGMP) | DGMP + H2O → Deoxyguanosine + Phosphate | cytosol | 3.1.3.89 | WP_044418689.1 | -
Nucleoside triphosphate tripolyhydrolase | GTP + H2O → Guanosine + Inorganic triphosphate | cytosol | - | WP_044418637.1 | -
Pyruvate kinase(2) | H+ + Phosphoenolpyruvate + UDP → Pyruvate + UTP | cytosol | 2.7.1.40 | WP_084593244.1 | -
Pyruvate kinase(3) | GDP + H+ + Phosphoenolpyruvate → GTP + Pyruvate | cytosol | 2.7.1.40 | WP_084593244.1 | -
Pyruvate kinase(4) | CDP + H+ + Phosphoenolpyruvate → CTP + Pyruvate | cytosol | 2.7.1.40 | WP_084593244.1 | -
Ribonucleoside-diphosphate reductase (ADP) | ADP + Reduced thioredoxin → DADP + H2O + Oxidized thioredoxin | cytosol | 1.17.4.1 | WP_044416697.1 or WP_052502791.1 or (WP_044419108.1 and WP_044419109.1) | -
Ribonucleoside-diphosphate reductase (GDP) | GDP + Reduced thioredoxin → DGDP + H2O + Oxidized thioredoxin | cytosol | 1.17.4.1 | WP_044416697.1 or WP_052502791.1 or (WP_044419108.1 and WP_044419109.1) | -
Ribonucleoside-diphosphate reductase (CDP) | CDP + Reduced thioredoxin → DCDP + H2O + Oxidized thioredoxin | cytosol | 1.17.4.1 | WP_044416697.1 or WP_052502791.1 or (WP_044419108.1 and WP_044419109.1) | -
Ribonucleoside-diphosphate reductase (UDP) | Reduced thioredoxin + UDP → DUDP + H2O + Oxidized thioredoxin | cytosol | 1.17.4.1 | WP_044416697.1 or WP_052502791.1 or (WP_044419108.1 and WP_044419109.1) | -
Uridylate kinase (dUMP) | ATP + DUMP ⇌ ADP + DUDP | cytosol | 2.7.4.9 | WP_044418423.1 | -
Ribonucleoside triphosphate reductase  ATP | ATP + Reduced thioredoxin → DATP + H2O + Oxidized thioredoxin | cytosol | 1.17.4.2 | WP_044414893.1 | -
Ribonucleoside triphosphate reductase  GTP | GTP + Reduced thioredoxin → DGTP + H2O + Oxidized thioredoxin | cytosol | 1.17.4.2 | WP_044414893.1 | -
DTMP kinase | ATP + DTMP ⇌ ADP + DTDP | cytosol | 2.7.4.9 | WP_044418423.1 | -
Nucleoside-diphosphate kinase (ATP:dTDP) | ATP + DTDP ⇌ ADP + DTTP | cytosol | 2.7.4.6 | WP_044417206.1 | -
Deoxyuridine kinase (ATP:Deoxyuridine) | ATP + Deoxyuridine → ADP + DUMP + H+ | cytosol | 2.7.1.21 | - | -
5'-nucleotidase (dUMP) | DUMP + H2O → Deoxyuridine + Phosphate | cytosol | 3.1.3.89 | WP_044418689.1 | -
5'-nucleotidase (dTMP) | DTMP + H2O → Phosphate + Thymidine | cytosol | 3.1.3.89 | WP_044418689.1 | -
Thymidine kinase (ATP:thymidine) | ATP + Thymidine → ADP + DTMP + H+ | cytosol | 2.7.1.21 | WP_044418423.1 | -